Organism: Jeotgalibacillus proteolyticus. Proteins placed by automatic annotation (unreviewed entries).

Sub-pathway: CTP from cytidine
Step 1 of 3: uridine/cytidine kinase (EC 2.7.1.48). Genes: udk (C4B60_05365, A0A2S5GEL5)
  cytidine + ATP = CMP + ADP + H(+) [RHEA:24674]
  uridine + ATP = UMP + ADP + H(+) [RHEA:16825]

Pathway: CTP biosynthesis via salvage pathway (pyrimidine metabolism) in Jeotgalibacillus proteolyticus.
